Purine nucleoside salvage in Tenacibaculum skagerrakense

Class: Purine metabolism. Proteins placed by automatic annotation (unreviewed entries).

Other members. Genes: EV195_101296 (A0A4V2SMP7)
